One subsystem of G._dulcis_SBML_model (Drrachelmoore/Gloeocapsopsis_dulcis-GEM), a genome-scale metabolic model of Gloeocapsopsis dulcis: 9 reactions.
The model file names no subsystems; reactions are grouped by the subsystem or pathway that their identifiers have in BiGG, VMH, KEGG or MetaCyc, so a group may be only a fragment of its pathway.

reaction | equation | compartment | EC | gene rule | PMID
Palmitoyl-CoA:oxygen 2-oxidoreductase | FAD + H+ + Palmitoyl-CoA <-> FADH2 + (2E)-Hexadecenoyl-CoA | cytosol | 1.3.99.-, 1.3.99.13, 1.3.8.9, 1.3.3.6, 1.3.99.3 | - | -
Glutaryl-CoA:(acceptor) 2,3-oxidoreductase (decarboxylating) | FAD + H+ + Glutaryl-CoA -> CO2 + Crotonyl-CoA + FADH2 | cytosol | 1.3.99.7 | - | -
Butanoyl-CoA:oxygen 2-oxidoreductase | Crotonyl-CoA + FADH2 -> FAD + H+ + Butyryl-CoA | cytosol | 1.3.99.-, 1.3.8.1, 1.3.3.6, 1.3.99.2, 1.3.99.3 | - | -
(S)-3-Hydroxybutanoyl-CoA:NAD+ oxidoreductase | NAD + (S)-3-Hydroxybutyryl-CoA <-> NADH + H+ + Acetoacetyl-CoA | cytosol | 1.1.1.211, 1.1.1.35 | - | -
Octanoyl-CoA:oxygen 2-oxidoreductase | FAD + H+ + Octanoyl-CoA <-> FADH2 + (2E)-Octenoyl-CoA | cytosol | 1.3.99.3, 1.3.99.13, 1.3.99.-, 1.3.3.6 | - | -
Hexanoyl-CoA:(acceptor) 2,3-oxidoreductase | FAD + H+ + Hexanoyl-CoA <-> FADH2 + (2E)-Hexenoyl-CoA | cytosol | 1.3.99.-, 1.3.8.1, 1.3.99.13, 1.3.3.6, 1.3.99.3 | - | -
Tetradecanoyl-CoA:(acceptor) 2,3-oxidoreductase | FAD + H+ + Myristoyl-CoA <-> FADH2 + (2E)-Tetradecenoyl-CoA | cytosol | 1.3.99.3, 1.3.99.13, 1.3.99.-, 1.3.3.6 | - | -
Decanoyl-CoA:(acceptor) 2,3-oxidoreductase | FAD + H+ + Decanoyl-CoA <-> FADH2 + (2E)-Decenoyl-CoA | cytosol | 1.3.99.3, 1.3.99.13, 1.3.99.-, 1.3.3.6 | - | -
Lauroyl-CoA:(acceptor) 2,3-oxidoreductase | FAD + H+ + Lauroyl-CoA <-> FADH2 + (2E)-Dodecenoyl-CoA | cytosol | 1.3.99.3, 1.3.99.13, 1.3.99.-, 1.3.3.6 | - | -

Subsystem: Fatty Acid Degradation